Ascorbate and aldarate metabolism in unclassified Lachnospiraceae (metagenomic species pangenome msp_0579)
Subsystem of Gut microbiome atlas model msp_0579, a genome-scale metabolic model of unclassified Lachnospiraceae (metagenomic species pangenome msp_0579). It holds 7 reactions.
The model file names no subsystems; reactions are grouped by the subsystem or pathway that their identifiers have in BiGG, VMH, KEGG or MetaCyc, so a group may be only a fragment of its pathway.

1. 5-Dehydro-4-deoxy-D-glucarate tartronate-semialdehyde-lyase, EC 4.1.2.20
   5-Dehydro-4-deoxy-D-glucarate <-> Pyruvate + Tartronate semialdehyde  (cytosol)

2. rxn02346, EC 4.1.2.20
   Pyruvate + Tartronate semialdehyde <-> 2-Dehydro-3-deoxy-D-glucarate  (cytosol)

3. D-Glucuronolactone:NAD+ oxidoreductase, EC 1.2.1.3
   2 H2O + NAD + Glucurone -> NADH + 3 H+ + D-Glucarate  (cytosol)

4. rxn07486, EC 2.7.1.69
   L-Ascorbate + H+ + Protein N-pros-phosphohistidine -> Protein histidine + L-Ascorbate 6-phosphate  (cytosol)

5. L-ascorbate 6-phosphate lactonase, EC 3.1.1.-
   H2O + L-Ascorbate 6-phosphate -> 3-keto-L-gulonate-6-phosphate  (cytosol)

6. rxn07489, EC 3.1.3.-
   H2O + L-Galactose 1-phosphate -> Phosphate + H+ + L-Galactose  (cytosol)

7. rxn07490, EC 1.1.1.122
   NAD + L-Galactose <-> NADH + H+ + L-Galactono-1,4-lactone  (cytosol)